Organism: Rhizobium giardinii. Proteins placed by automatic annotation (unreviewed entries).

Member: 4-hydroxybenzoate polyprenyltransferase (EC 2.5.1.39). Genes: ubiA (GGD55_005368, A0A7W8UGY8)
  all-trans-octaprenyl diphosphate + 4-hydroxybenzoate = 4-hydroxy-3-(all-trans-octaprenyl)benzoate + diphosphate [RHEA:27782]
Member: 2-methoxy-6-polyprenyl-1,4-benzoquinol methylase (EC 2.1.1.201); demethylmenaquinone methyltransferase (EC 2.1.1.163). Genes: ubiE (GGD55_000150, A0A7W8U627)
  a 2-methoxy-6-(all-trans-polyprenyl)benzene-1,4-diol + S-adenosyl-L-methionine = a 5-methoxy-2-methyl-3-(all-trans-polyprenyl)benzene-1,4-diol + S-adenosyl-L-homocysteine + H(+) [RHEA:28286]
  a 2-demethylmenaquinol + S-adenosyl-L-methionine = a menaquinol + S-adenosyl-L-homocysteine + H(+) [RHEA:42640]
Member: 3-demethylubiquinol 3-O-methyltransferase (EC 2.1.1.64); 2-polyprenyl-6-hydroxyphenol methylase (EC 2.1.1.222). Genes: ubiG (GGD55_001830, A0A7W8U964)
  a 3-demethylubiquinol + S-adenosyl-L-methionine = a ubiquinol + S-adenosyl-L-homocysteine + H(+) [RHEA:44380]
  a 3-(all-trans-polyprenyl)benzene-1,2-diol + S-adenosyl-L-methionine = a 2-methoxy-6-(all-trans-polyprenyl)phenol + S-adenosyl-L-homocysteine + H(+) [RHEA:31411]
Other members. Genes: GGD55_000151 (A0A7W8U8Q6), GGD55_001352 (A0A7W8U9F5), GGD55_003350 (A0A7W8UC30), ubiU (GGD55_006254, A0A7W8UHL0), ubiV (GGD55_006255, A0A7W8UJT7)

Pathway: ubiquinone biosynthesis (cofactor biosynthesis) in Rhizobium giardinii.
